# Col4a6
Organism: Mus musculus (translated from human by orthology)
Evidence: text mining, prediction, high-throughput screens or automatic expansion of pathway diagrams; not curated as such by hand
Identifier: B1AVK5

Text-mined or predicted regulation:
Transcription factors without a cited paper, each regulates transcription of Col4a6: Cebpa, Ctcf, Fos, Foxa1, Gata2, Gata3, Hnf4a, Prdm14, Sox2, Stat1, Tfap2c, Tp53 [PAZAR, DoRothEA confidence D]